# Cell division > cell cycle organisation > cell cycle control > CYCLIN-dependent protein kinase inhibitor activities > inhibitor (KRP/ICK)

Organism: Solanum lycopersicum
Source: MapMan bin assignment (MapMan store resource 539)

Genes assigned to this bin (6):
krp1, krp3, krp4, LOC101250843, Solyc03g044480, Solyc09g061280

Identifier: 13.2.1.3.1
Parent bin: Cell division > cell cycle organisation > cell cycle control > CYCLIN-dependent protein kinase inhibitor activities
